Organism: Agelaius phoeniceus. Proteins placed by automatic annotation (unreviewed entries).

Sub-pathway: glutathione from L-cysteine and L-glutamate
Step 1 of 2: glutamate--cysteine ligase (EC 6.3.2.2). Genes: Gclc (AGEPHO_R12011, A0A7K7JLA5)
  L-cysteine + L-glutamate + ATP = gamma-L-glutamyl-L-cysteine + ADP + phosphate + H(+) [RHEA:13285]
Step 2 of 2: glutathione synthase (EC 6.3.2.3). Genes: Gss (AGEPHO_R09575, A0A7K7K3X3)
  gamma-L-glutamyl-L-cysteine + glycine + ATP = glutathione + ADP + phosphate + H(+) [RHEA:13557]
  gamma-L-glutamyl-(2S)-2-aminobutanoate + glycine + ATP = ophthalmate + ADP + phosphate + H(+) [RHEA:72075]

Not placed at a step:
Other members. Genes: Gclm (AGEPHO_R00489, A0A7K7JX43)

Pathway: glutathione biosynthesis (sulfur metabolism) in Agelaius phoeniceus.
